PpGpp biosynthesis in Corynebacterium callunae DSM 20147

Class: Purine metabolism. Proteins placed by automatic annotation (unreviewed entries).

Sub-pathway: ppGpp from GTP
Step 1 of 2: GTP diphosphokinase (EC 2.7.6.5). Genes: H924_07820 (M1TRY4)
  GTP + ATP = guanosine 3'-diphosphate 5'-triphosphate + AMP [RHEA:22088]
